Heme A biosynthesis in Tropicibacter naphthalenivorans

Class: Porphyrin-containing compound metabolism. Proteins placed by automatic annotation (unreviewed entries).

Sub-pathway: heme A from heme O
Step 1 of 1: heme a synthase (EC 1.17.99.9). Genes: ctaA (TRN7648_01600, A0A0P1G828)
  Fe(II)-heme o + 2 A + H2O = Fe(II)-heme a + 2 AH2 [RHEA:63388]
